# External stimuli response > symbiont > arbuscule branching > transcription factor (RAD1)

Organism: Magnolia biondii
Source: MapMan bin assignment (PLAZA 5.0)

Genes assigned to this bin (4):
MBI18_g05693_MAGBIO, MBI11_g13059_MAGBIO, MBI08_g09148_MAGBIO, MBI06_g03595_MAGBIO

Identifier: 26.10.2.3
Parent bin: External stimuli response > symbiont > arbuscule branching
